# Glycerophospholipid metabolism - Rugositalea oryzae
KEGG pathway rhz00564
Organism: Rugositalea oryzae (Prokaryotes > Bacteria > Alphaproteobacteria > Rugositalea)
Derived from the reference map by orthology, which does not show that the pathway is active here.
Class: Metabolism > Lipid metabolism

## Phosphatidylcholine (PC) biosynthesis, PE => PC (module M00091, complete in this genome)
Step 1: Phosphatidylethanolamine => Phosphatidyl-N-methylethanolamine. S-Adenosyl-L-methionine + Phosphatidylethanolamine <=> S-Adenosyl-L-homocysteine + Phosphatidyl-N-methylethanolamine (R02056, EC 2.1.1.17). Catalysed by phosphatidylethanolamine/phosphatidyl-N-methylethanolamine N-methyltransferase: RHPLAN_02960, RHPLAN_12980, RHPLAN_39370, RHPLAN_58780.
Step 2: Phosphatidyl-N-methylethanolamine => Phosphatidyl-N-dimethylethanolamine. S-Adenosyl-L-methionine + Phosphatidyl-N-methylethanolamine <=> S-Adenosyl-L-homocysteine + Phosphatidyl-N-dimethylethanolamine (R03424, EC 2.1.1.71). Catalysed by phosphatidylethanolamine/phosphatidyl-N-methylethanolamine N-methyltransferase: RHPLAN_02960, RHPLAN_12980, RHPLAN_39370, RHPLAN_58780.
Step 3: Phosphatidyl-N-dimethylethanolamine => Phosphatidylcholine. S-Adenosyl-L-methionine + Phosphatidyl-N-dimethylethanolamine <=> S-Adenosyl-L-homocysteine + Phosphatidylcholine (R01320, EC 2.1.1.71). Catalysed by phosphatidylethanolamine/phosphatidyl-N-methylethanolamine N-methyltransferase: RHPLAN_02960, RHPLAN_12980, RHPLAN_39370, RHPLAN_58780.

## Phosphatidylethanolamine (PE) biosynthesis, PA => PS => PE (module M00093, complete in this genome)
Step 1: Phosphatidate => CDP-diacylglycerol. CTP + Phosphatidate <=> Diphosphate + CDP-diacylglycerol (R01799, EC 2.7.7.41). Catalysed by phosphatidate cytidylyltransferase: RHPLAN_39100.
Step 2: CDP-diacylglycerol => Phosphatidylserine. CDP-diacylglycerol + L-Serine <=> CMP + Phosphatidylserine (R01800, EC 2.7.8.8). Catalysed by CDP-diacylglycerol---serine O-phosphatidyltransferase: RHPLAN_31950.
Step 3: Phosphatidylserine => Phosphatidylethanolamine. Phosphatidylserine <=> Phosphatidylethanolamine + CO2 (R02055, EC 4.1.1.65). Catalysed by phosphatidylserine decarboxylase: RHPLAN_13010, RHPLAN_31940.

## Further reactions
  1,2-Diacyl-sn-glycerol => Phosphatidate. ATP + 1,2-Diacyl-sn-glycerol <=> ADP + Phosphatidate (R02240, EC 2.7.1.107). Catalysed by diacylglycerol kinase (ATP): RHPLAN_31700.
  Phosphatidylcholine => Choline phosphate + 1,2-Diacyl-sn-glycerol. Phosphatidylcholine + H2O <=> 1,2-Diacyl-sn-glycerol + Choline phosphate (R01312, EC 3.1.4.3). Catalysed by phospholipase C: RHPLAN_65790.
  sn-Glycerol 3-phosphate <=> Glycerone phosphate. sn-Glycerol 3-phosphate + NAD+ <=> Glycerone phosphate + NADH + H+ (R00842, EC 1.1.1.94). Catalysed by glycerol-3-phosphate dehydrogenase (NAD(P)+): RHPLAN_01740.
  1-Acyl-sn-glycerol 3-phosphate => Phosphatidate. Phosphatidate + CoA <=> 1-Acyl-sn-glycerol 3-phosphate + Acyl-CoA (R02241, EC 2.3.1.51). Catalysed by 1-acyl-sn-glycerol-3-phosphate acyltransferase: RHPLAN_12080.
  sn-Glycerol 3-phosphate <=> Glycerone phosphate. sn-Glycerol 3-phosphate + NADP+ <=> Glycerone phosphate + NADPH + H+ (R00844, EC 1.1.1.94). Catalysed by glycerol-3-phosphate dehydrogenase (NAD(P)+): RHPLAN_01740.
  sn-Glycerol 3-phosphate <=> Glycerone phosphate. sn-Glycerol 3-phosphate + FAD <=> Glycerone phosphate + FADH2 (R00848, EC 1.1.5.3). Catalysed by glycerol-3-phosphate dehydrogenase: RHPLAN_61610.
  sn-Glycerol 3-phosphate => 1-Acyl-sn-glycerol 3-phosphate. Acyl phosphate + sn-Glycerol 3-phosphate <=> 1-Acyl-sn-glycerol 3-phosphate + Orthophosphate (R12241, EC 2.3.1.275). Catalysed by acyl phosphate:glycerol-3-phosphate acyltransferase: RHPLAN_40070.
  Phosphatidylethanolamine => Ethanolamine phosphate + 1,2-Diacyl-sn-glycerol. Phosphatidylethanolamine + H2O <=> 1,2-Diacyl-sn-glycerol + Ethanolamine phosphate (R02052, EC 3.1.4.3). Catalysed by phospholipase C: RHPLAN_65790.
  Ethanolamine <=> Acetaldehyde. Ethanolamine <=> Acetaldehyde + Ammonia (R00749, EC 4.3.1.7). Catalysed by ethanolamine ammonia-lyase large subunit: RHPLAN_08970; ethanolamine ammonia-lyase small subunit: RHPLAN_08960.
  2-Acyl-sn-glycero-3-phosphoethanolamine => Phosphatidylethanolamine. Acyl-[acyl-carrier protein] + 2-Acyl-sn-glycero-3-phosphoethanolamine <=> Acyl-carrier protein + Phosphatidylethanolamine (R04864, EC 2.3.1.40). Catalysed by acyl-[acyl-carrier-protein]-phospholipid O-acyltransferase / long-chain-fatty-acid--[acyl-carrier-protein] ligase: RHPLAN_01180.
  Phosphatidylglycerol => 1,2-Diacyl-sn-glycerol + 1,2-Diacyl-sn-glycerol. Phosphatidylglycerol + H2O <=> 1,2-Diacyl-sn-glycerol + sn-Glycerol 3-phosphate (R02027, EC 3.1.4.3). Catalysed by phospholipase C: RHPLAN_65790.
  CDP-diacylglycerol + Phosphatidylglycerol => Cardiolipin. Phosphatidylglycerol + CDP-diacylglycerol <=> Cardiolipin + CMP (R02030, EC 2.7.8.41). Catalysed by cardiolipin synthase (CMP-forming): RHPLAN_14650, RHPLAN_44540.
  CDP-diacylglycerol => Phosphatidylcholine. CDP-diacylglycerol + Choline <=> CMP + Phosphatidylcholine (R05794, EC 2.7.8.24). Catalysed by phosphatidylcholine synthase: RHPLAN_35870.

## Other genes on the map
  RHPLAN_17390: lysophospholipase [K01048; EC 3.1.1.5]

## Modules complete in this genome
  Phosphatidylcholine (PC) biosynthesis, PE => PC (M00091)
  Phosphatidylethanolamine (PE) biosynthesis, PA => PS => PE (M00093)
